Organism: Fenollaria massiliensis C0061C2, genome GCF_023347705.1 (Clostridia); 1 of 12 orthologous groups of one pathway present.

- MenH, 2-succinyl-6-hydroxy-2,4-cyclohexadiene-1-carboxylate synthase (COG0596; EC 4.2.99.20): M1R53_RS01955 (WP_085840569.1, 246 aa), M1R53_RS05245 (WP_249242240.1, 256 aa), M1R53_RS07310 (WP_249242559.1, 486 aa)
Not found in this genome: MenF (COG1169), MenD (COG1165), MenC (COG1441), MenE/FadK (COG0318), MenB (COG0447), FadM (COG0824), MenA (COG1575), MqnA (COG1427), Add (COG1816), MtnN (COG0775), MqnD (COG2107)

Pathway or system: Menaquinone biosynthesis.
